Organism: Hyaloperonospora arabidopsidis Emoy2. Proteins placed by automatic annotation (unreviewed entries).

Sub-pathway: succinyl-CoA from propanoyl-CoA
Step 1 of 3: propionyl-CoA carboxylase (EC 6.4.1.3). Genes: HpaG801678 (M4B5X8)
  propanoyl-CoA + hydrogencarbonate + ATP = (S)-methylmalonyl-CoA + ADP + phosphate + H(+) [RHEA:23720]
  butanoyl-CoA + hydrogencarbonate + ATP = (2S)-ethylmalonyl-CoA + ADP + phosphate + H(+) [RHEA:59520]

Pathway: propanoyl-CoA degradation (metabolic intermediate metabolism) in Hyaloperonospora arabidopsidis Emoy2.
